# RNA degradation - Kitasatospora setae
KEGG pathway ksk03018
Organism: Kitasatospora setae (Prokaryotes > Bacteria > Actinomycetota > Kitasatospora)
Genes are placed on KEGG's reference pathway by orthology. The organism may not use every step.
Class: Genetic Information Processing > Folding, sorting and degradation

## Genes
  KSE_26080: putative ribonuclease [K08300; EC 3.1.26.12]
  eno (KSE_46750): putative enolase [K01689; EC 4.2.1.11]
  gpsI (KSE_53290): putative guanosine pentaphosphate synthetase/polyribonucleotide nucleotidyltransferase [K00962; EC 2.7.7.8]
  KSE_53980: putative ATP-dependent DNA helicase [K03654; EC 5.6.2.4]
  rho (KSE_50030): putative transcription termination factor Rho [K03628]
  KSE_53610: hypothetical protein [K18682; EC 3.1.-.-]
  KSE_53350: hypothetical protein [K12574; EC 3.1.-.-]
  dnaK (KSE_38140): putative chaperone protein DnaK [K04043]
  groL1 (KSE_31090): putative 60 kDa chaperonin [K04077; EC 5.6.1.7]
  groL2 (KSE_44110): putative 60 kDa chaperonin [K04077; EC 5.6.1.7]
  ppk (KSE_43370): putative polyphosphate kinase [K00937; EC 2.7.4.1]
  KSE_14290: putative regulatory protein [K22468; EC 2.7.4.34]
  KSE_39020: putative tRNA nucleotidyltransferase [K00974; EC 2.7.7.72, 3.1.3.-, 3.1.4.-]
